# Cytoskeleton organisation > microtubular network > microtubule Tubulin heterodimer formation > gamma-Tubulin Ring Complex (gamma-TuRC) > component GCP2

Organism: Olea europaea
Source: MapMan bin assignment (PLAZA 5.0)

Genes assigned to this bin (1):
- Oeu062030.2

Identifier: 20.1.2.1.2
Parent bin: Cytoskeleton organisation > microtubular network > microtubule Tubulin heterodimer formation > gamma-Tubulin Ring Complex (gamma-TuRC)
